Glutathione metabolism in Aromatoleum tolulyticum

Class: Sulfur metabolism. Proteins placed by automatic annotation (unreviewed entries).

Member: gamma-glutamyltransferase (EC 2.3.2.2); glutathione gamma-glutamate hydrolase (EC 3.4.19.13). Genes: SAMN05421829_103279 (A0A1N6RKJ1)
  an N-terminal (5-L-glutamyl)-[peptide] + an alpha-amino acid = 5-L-glutamyl amino acid + an N-terminal L-alpha-aminoacyl-[peptide] [RHEA:23904]
  glutathione + H2O = L-cysteinylglycine + L-glutamate [RHEA:28807]
  an S-substituted glutathione + H2O = an S-substituted L-cysteinylglycine + L-glutamate [RHEA:59468]
